A KEGG organism pathway
Organism: Tessaracoccus flavus (Prokaryotes > Bacteria > Actinomycetota > Tessaracoccus)
Projected from a reference pathway through KEGG orthologs, so not all of it need apply to this organism.

Reactions:
L-Tyrosine <=> 3-(4-Hydroxyphenyl)pyruvate. L-Tyrosine + 2-Oxoglutarate <=> 3-(4-Hydroxyphenyl)pyruvate + L-Glutamate (R00734, EC 2.6.1.57, 2.6.1.9). Catalysed by histidinol-phosphate aminotransferase: RPIT_06375; aromatic-amino-acid transaminase: RPIT_06935.
Prephenate => 3-(4-Hydroxyphenyl)pyruvate. Prephenate + NAD+ <=> 3-(4-Hydroxyphenyl)pyruvate + CO2 + NADH + H+ (R01728, EC 1.3.1.12). Catalysed by prephenate dehydrogenase: RPIT_06100.

The pathway described above: Novobiocin biosynthesis - Tessaracoccus flavus
KEGG pathway tfl00401
Class: Metabolism > Biosynthesis of other secondary metabolites
